EPHA3
Organism: Bos taurus

Receptors in cell-cell communication lists:
1. EFNA1 (Ephrin-A1): listed by ConnectomeDB2025; inferred from the human pair; PMID 22568954
2. EFNA2: listed by ConnectomeDB2025; inferred from the human pair; PMID 10958785, 22568954
3. EFNA3: listed by ConnectomeDB2025; inferred from the human pair; PMID 22568954
4. EFNA4: listed by ConnectomeDB2025; inferred from the human pair; PMID 22568954
5. EFNA5: listed by ConnectomeDB2025; inferred from the human pair; PMID 22568954, 25993310